Pathway: Two-component system - Pseudohongiella spirulinae
KEGG pathway pspi02020
Organism: Pseudohongiella spirulinae (Prokaryotes > Bacteria > other Gammaproteobacteria > Pseudohongiella)
Projected from a reference pathway through KEGG orthologs, so not all of it need apply to this organism.
Class: Environmental Information Processing > Signal transduction

Two-component signal transduction systems enable bacteria to sense, respond, and adapt to changes in their environment or in their intracellular state. Each two-component system consists of a sensor protein-histidine kinase (HK) and a response regulator (RR). In the prototypical two-component pathway, the sensor HK phosphorylates its own conserved His residue in response to a signal(s) in the environment. Subsequently, the phosphoryl group of HK is transferred onto a specific Asp residue on the RR. The activated RR can then effect changes in cellular physiology, often by regulating gene expression. Two-component pathways thus often enable cells to sense and respond to stimuli by inducing changes in transcription.

## Interactions and regulation (reference wiring, genes placed by orthology)
* Orthophosphate is linked to PS2015_2111 [phoR] (relation type not given).
* PS2015_2111 [phoR] activates PS2015_2110 [phoB] by phosphorylation.
* PS2015_2110 [phoB] induces expression of PS2015_2589 [ALP].
* Magnesium cation is linked to PS2015_2143 [phoQ] (relation type not given).
* PS2015_2143 [phoQ] activates PS2015_2144 [phoP] by phosphorylation.
* PS2015_2144 [phoP] induces expression of PS2015_2833 [phoN].
* Polymyxin B is linked to PS2015_2143 [phoQ] (relation type not given).
* Potassium cation activates PS2015_2228 [kdpD].
* PS2015_2228 [kdpD] activates PS2015_2229 [kdpE] by phosphorylation.

## Genes
* PS2015_2111: Two-component sensor PhoR [K07636; EC 2.7.13.3]
* PS2015_2110: transcriptional regulator PhoB [K07657]
* PS2015_2589: Alkaline phosphatase [K01077; EC 3.1.3.1]
* PS2015_2549: metallophosphatase [K01113; EC 3.1.3.1]
* [EC:3.1.3.1]
* PS2015_2069: Phosphate ABC transporter, periplasmic phosphate-binding protein PstS [K02040]
* PS2015_2881: Phosphate ABC transporter substrate-binding protein, PhoT family [K02040]
* PS2015_2143: histidine kinase [K07637; EC 2.7.13.3]
* PS2015_2144: transcriptional regulator [K07660]
* PS2015_2833: hypothetical protein [K09474; EC 3.1.3.2]
* PS2015_1598: Putative periplasmic serine endoprotease DegP-like [K04771; EC 3.4.21.107]
* PS2015_906: hypothetical protein [K04771; EC 3.4.21.107]
* PS2015_2005: Flagellin and related hook-associated protein [K02406]
* PS2015_1671: RNA polymerase sigma factor FliA [K02405]
* PS2015_102: Flagellar motor component [K02556]
* PS2015_2252: chemotaxis protein MotA [K02556]
* PS2015_2228: Osmosensitive K+ channel histidine kinase KdpD [K07646; EC 2.7.13.3]
* PS2015_2229: Fis family transcriptional regulator [K07667]
* PS2015_1: Chromosomal replication initiator protein DnaA [K02313]
* PS2015_1083: chemotaxis protein CheY [K18073]
* PS2015_2029: D-alanyl-D-alanine dipeptidase [K08641; EC 3.4.13.22]
* PS2015_2189: peptidase [K07260; EC 3.4.17.14]
* PS2015_2810: Histidine kinase [K07675; EC 2.7.13.3]
* PS2015_2811: Two component transcriptional regulator, LuxR family [K07689]
* PS2015_1255: carbon storage regulator [K03563]
* PS2015_1163: Beta-lactamase [K01467; EC 3.5.2.6]
